EMBL GEMs Massilia timonae NEU: Pyruvate metabolism
Organism: Massilia timonae NEU
12 reactions and 15 genes.
The model file names no subsystems; reactions are grouped by the subsystem or pathway that their identifiers have in BiGG, VMH, KEGG or MetaCyc, so a group may be only a fragment of its pathway.

- Acetate + ATP ⇌ Acetyl phosphate + ADP in the cytosol. Acetate kinase (EC 2.7.2.15), encoded by WP_071361939.1 or WP_071362126.1 or WP_071363305.1.
- Acetyl-CoA + Phosphate ⇌ Acetyl phosphate + CoA in the cytosol. Phosphotransacetylase (EC 2.3.1.8), encoded by WP_071362125.1.
- Acetate + ATP + CoA → Acetyl-CoA + AMP + Diphosphate in the cytosol. Acetyl-CoA synthetase (EC 6.2.1.1), encoded by WP_071360123.1.
- Acetate + Succinyl-CoA ⇌ Acetyl-CoA + Succinate in the cytosol. Succinyl-CoA:acetate CoA transferase (EC 2.8.3.18), encoded by WP_071360400.1.
- Ethanol + NAD+ ⇌ Acetaldehyde + H+ + NADH in the cytosol. Alcohol dehydrogenase (ethanol) (EC 1.1.1.71), encoded by WP_040777195.1.
- Acetol + H+ + NADPH → (S)-Propane-1,2-diol + NADP+ in the cytosol. Aldose reductase (acetol), no gene assigned.
- FAD + L-Malate → FADH2 + Oxaloacetate in the cytosol. (S)-Malate:(acceptor) oxidoreductase (EC 1.1.5.4), encoded by WP_005664189.1.
- H+ + Oxaloacetate → CO2 + Pyruvate in the cytosol. Oxaloacetate decarboxylase (EC 4.1.1.3), encoded by WP_071361707.1.
- D-Lactate + NAD+ ⇌ H+ + NADH + Pyruvate in the cytosol. D-lactate dehydrogenase (EC 1.1.1.28), encoded by WP_071362086.1.
- H+ + H2O + 1.5 O2 + Phosphate + Pyruvate → Acetyl phosphate + CO2 + 2 Hydrogen peroxide in the cytosol. Pyruvate Oxidase (2), encoded by WP_071363022.1.
- Reduced glutathione + D-Lactaldehyde + NAD+ ⇌ H+ + (R)-S-Lactoylglutathione + NADH in the cytosol. D-Lactaldehyde NAD+ oxidoreductase (glutathione-formylating), encoded by WP_005669617.1 or WP_071362922.1.
- ATP [cytosol] + H2O [cytosol] + Sodium [cytosol] → ADP [cytosol] + H+ [cytosol] + Phosphate [cytosol] + Sodium [extracellular space]. Sodium transport out via ABC system (EC 3.6.3.15, 3.6.3.7), encoded by WP_071360441.1 and WP_071360442.1.

Genes: WP_071361939.1, WP_071362126.1, WP_071363305.1, WP_071360123.1, WP_040777195.1, WP_005664189.1, WP_005669617.1, WP_071362922.1, WP_071362086.1, WP_071360441.1, WP_071360442.1, WP_071361707.1, WP_071363022.1, WP_071362125.1, WP_071360400.1